# Photosynthesis > photorespiration > glycine decarboxylase complex

Organism: Selaginella moellendorffii
Source: MapMan bin assignment (PLAZA 5.0)

Photosynthesis > photorespiration > glycine decarboxylase complex > glycine dehydrogenase component P-protein (1):
SMO201G0119

Photosynthesis > photorespiration > glycine decarboxylase complex > aminomethyltransferase component T-protein (1):
SMO352G0047

Photosynthesis > photorespiration > glycine decarboxylase complex > dihydrolipoyl dehydrogenase component L-protein (1):
SMO236G0052

Photosynthesis > photorespiration > glycine decarboxylase complex > lipoamide-containing component H-protein (1):
- SMO197G0040

Identifier: 1.3.4
Parent bin: Photosynthesis > photorespiration
Child terms with annotated genes: Photosynthesis > photorespiration > glycine decarboxylase complex > glycine dehydrogenase component P-protein (1); Photosynthesis > photorespiration > glycine decarboxylase complex > aminomethyltransferase component T-protein (1); Photosynthesis > photorespiration > glycine decarboxylase complex > dihydrolipoyl dehydrogenase component L-protein (1); Photosynthesis > photorespiration > glycine decarboxylase complex > lipoamide-containing component H-protein (1)
